L-phenylalanine degradation in Aphanomyces astaci

Class: Amino-acid degradation. Proteins placed by automatic annotation (unreviewed entries).

Sub-pathway: acetoacetate and fumarate from L-phenylalanine
Step 2 of 6: tyrosine transaminase (EC 2.6.1.5); aromatic-amino-acid transaminase (EC 2.6.1.57). Genes: B5M09_007186 (W4G8V9)
  L-tyrosine + 2-oxoglutarate = 3-(4-hydroxyphenyl)pyruvate + L-glutamate [RHEA:15093]
Step 6 of 6: fumarylacetoacetase (EC 3.7.1.2). Genes: B5M09_010462 (A0A425CRP2)
  4-fumarylacetoacetate + H2O = acetoacetate + fumarate + H(+) [RHEA:10244]

Not placed at a step:
Other members. Genes: B5M09_001946 (W4GPG5), B5M09_000351 (A0A3R7Y148)
